Path2Models BMID000000140800: Glucosinolate biosynthesis
Organism: Pseudovibrio sp. (strain FO-BEG1)
3 reactions and 3 genes.
The model assigns no subsystems; reactions are grouped by the KEGG pathway of their KEGG reaction, so a group may be only a fragment of its pathway. Arrows are two-way because the pipeline did not curate directions.

1. L-Valine:2-oxoglutarate aminotransferase (MNXR32586_i), EC 2.6.1.42, 2.6.1.6
   3-methyl-2-oxobutanoate + L-glutamate ⇌ L-valine zwitterion + 2-oxoglutarate  (intracellular)
   Genes: PSE_2426 or PSE_4421 or PSE_4814
   KEGG R01214

2. L-Isoleucine:2-oxoglutarate aminotransferase (MNXR31743_i), EC 2.6.1.42, 2.6.1.67
   2-oxoglutarate + L-isoleucine zwitterion ⇌ (S)-3-methyl-2-oxovalerate + L-glutamate  (intracellular)
   Genes: PSE_2426 or PSE_4421 or PSE_4814
   KEGG R02199

3. L-Leucine:2-oxoglutarate aminotransferase (MNXR31792_i), EC 2.6.1.42, 2.6.1.6, 2.6.1.67
   4-methyl-2-oxopentanoate + L-glutamate ⇌ L-leucine zwitterion + 2-oxoglutarate  (intracellular)
   Genes: PSE_2426 or PSE_4421 or PSE_4814
   KEGG R01090

Genes: PSE_2426, PSE_4421, PSE_4814